Bacillus pumilus DSM 1794

Carbohydrate-active enzymes of this genome, by CAZy family (locus or protein name [GenBank protein]).
Taxonomy ID: 1408
Lineage: cellular organisms; Bacteria; Bacillati; Bacillota; Bacilli; Caryophanales; Bacillaceae; Bacillus
Glycoside Hydrolases (GH) in 39 proteins; GlycosylTransferases (GT) in 37 proteins; Polysaccharide Lyases (PL) in 2 proteins; Carbohydrate Esterases (CE) in 14 proteins; Carbohydrate-Binding Modules (CBM) in 16 proteins

GH1
  P5485_019115 (BglA) [XSD20088.1]
  P5485_019025 [XSD18100.1]
  P5485_010990 [XSD16620.1]
  P5485_001410 [XSD18435.1]
  P5485_018555 [XSD18012.1]
  P5485_018680 [XSD18036.1]
GH3
  P5485_001010 [XSD18363.1]
GH4
  P5485_009160 [XSD19874.1]
  P5485_018380 [XSD17977.1]
  P5485_003705 [XSD18861.1]
  P5485_003735 [XSD18867.1]
GH5
  P5485_008260 [XSD19702.1]
GH9+CBM3
  P5485_008245 [XSD19989.1]
GH10
  P5485_008255 [XSD19701.1]
GH11
  P5485_009525 [XSD16340.1]
GH13
  P5485_004030 (TreC) [XSD18924.1]
GH16
  P5485_002915 (BglS) [XSD18717.1]
GH23
  P5485_009615 [XSD16358.1]
  P5485_002835 [XSD18701.1]
  P5485_005875 [XSD19254.1]
GH28
  P5485_015975 [XSD17520.1]
GH30
  P5485_009145 [XSD19871.1]
GH32
  P5485_018145 [XSD17933.1]
GH38
  P5485_001440 (MngB) [XSD18441.1]
GH42
  P5485_018940 [XSD18083.1]
GH43+CBM6
  P5485_009150 [XSD19872.1]
GH43+CBM91
  P5485_009545 [XSD16344.1]
GH48
  P5485_008250 [XSD19700.1]
GH51
  P5485_013190 [XSD17030.1]
GH53
  P5485_018935 [XSD18082.1]
GH73
  P5485_017125 [XSD17740.1]
  P5485_012885 [XSD16972.1]
GH105
  P5485_013945 [XSD17175.1]
GH126
  P5485_002380 [XSD18622.1]
GH171
  P5485_001005 [XSD18362.1]
GHnc
  P5485_014540 [XSD17261.1]
  P5485_014905 [XSD17330.1]
  P5485_012895 [XSD16974.1]
GT1
  P5485_016515 [XSD17624.1]
GT2
  P5485_003790 [XSD18877.1]
  P5485_017210 [XSD17756.1]
  P5485_014105 [XSD17205.1]
  P5485_002395 [XSD19943.1]
  P5485_017010 (TuaG) [XSD17718.1]
  P5485_004390 [XSD18992.1]
  P5485_018125 [XSD17929.1]
  P5485_018080 [XSD17921.1]
  P5485_003845 [XSD18888.1]
  P5485_009865 [XSD16407.1]
  P5485_016415 [XSD17606.1]
  P5485_016430 [XSD17609.1]
  P5485_017910 [XSD17887.1]
GT4
  P5485_016425 [XSD17608.1]
  P5485_010280 (BshA) [XSD16485.1]
  P5485_017035 (TuaC) [XSD17723.1]
  P5485_016435 [XSD17610.1]
  P5485_017005 (TuaH) [XSD20071.1]
  P5485_017095 [XSD17735.1]
GT26
  P5485_017115 [XSD17738.1]
GT28
  P5485_010030 [XSD16438.1]
  P5485_007530 (MurG) [XSD19562.1]
GT51
  P5485_005235 [XSD19131.1]
  P5485_015225 [XSD17383.1]
  P5485_017860 [XSD17877.1]
  P5485_010215 [XSD16472.1]
GT119
  P5485_014405 (RodA) [XSD17239.1]
  P5485_013615 [XSD17111.1]
  P5485_007525 (SpovE) [XSD19561.1]
  P5485_018185 [XSD17941.1]
  P5485_007335 (FtsW) [XSD19527.1]
  P5485_014410 (FtsW) [XSD20042.1]
GT122
  P5485_016420 [XSD17607.1]
GTnc
  P5485_003785 [XSD18876.1]
  P5485_003795 [XSD18878.1]
  P5485_018050 [XSD17915.1]
PL1
  P5485_018440 [XSD17989.1]
PL9
  P5485_018365 [XSD17975.1]
CE4
  P5485_008320 [XSD19990.1]
  P5485_011930 [XSD16797.1]
  P5485_011970 [XSD16804.1]
  P5485_010105 [XSD16453.1]
  P5485_016480 [XSD17618.1]
  P5485_004125 (PdaA) [XSD18942.1]
  P5485_005015 [XSD19090.1]
  P5485_000965 (PdaB) [XSD18359.1]
CE7
  P5485_001910 [XSD18529.1]
CE8
  P5485_009440 [XSD19999.1]
CE9
  P5485_016715 (NagA) [XSD17661.1]
CE12
  P5485_004260 [XSD18966.1]
CE14
  P5485_010285 (Bshb1) [XSD16486.1]
CEnc
  P5485_006100 [XSD19295.1]
CBM50
  P5485_014535 [XSD17260.1]
  P5485_012615 [XSD16924.1]
  P5485_006265 [XSD19327.1]
  P5485_006945 [XSD19459.1]
  P5485_010595 [XSD16546.1]
  P5485_010560 [XSD16539.1]
  P5485_012475 (SafA) [XSD16897.1]
  P5485_014900 [XSD17329.1]
CBM50+CBM50
  P5485_004940 [XSD19076.1]
  P5485_009645 [XSD16364.1]
CBM50+CBM50+CBM50+CBM50
  P5485_009730 [XSD16380.1]
CBM50+CBM50+GH18
  P5485_000120 (fragment) [XSD19931.1]
CBM63
  P5485_010885 [XSD20008.1]